Organism: Helianthus annuus
Source: MapMan bin assignment (PLAZA 5.0)

Component ARP4 (1):
HanXRQChr11g0323331

Component YAF9 (2):
HanXRQChr13g0389031, HanXRQChr14g0441321

Recruitment factor component SWC4 (1):
HanXRQChr06g0168071

MapMan bin: Chromatin organisation > nucleosome remodeling > SWR1 chromatin remodeling complex > SWR1/NuA4-complexes shared module
Identifier: 12.4.4.7
Parent bin: Chromatin organisation > nucleosome remodeling > SWR1 chromatin remodeling complex
Child terms with annotated genes: Chromatin organisation > nucleosome remodeling > SWR1 chromatin remodeling complex > SWR1/NuA4-complexes shared module > component ARP4 (1); Chromatin organisation > nucleosome remodeling > SWR1 chromatin remodeling complex > SWR1/NuA4-complexes shared module > component YAF9 (2); Chromatin organisation > nucleosome remodeling > SWR1 chromatin remodeling complex > SWR1/NuA4-complexes shared module > recruitment factor component SWC4 (1)
